Pectin degradation in Algibacter lectus

Class: Glycan metabolism. Proteins placed by automatic annotation (unreviewed entries).

Sub-pathway: 2-dehydro-3-deoxy-D-gluconate from pectin
Step 4 of 5: 5-dehydro-4-deoxy-D-glucuronate isomerase (EC 5.3.1.17). Genes: kduI (DFQ06_3272, A0A090VKS6)
  5-dehydro-4-deoxy-D-glucuronate = 3-deoxy-D-glycero-2,5-hexodiulosonate [RHEA:23896]
